Phospholipid metabolism in Roseibium suaedae

Class: Lipid metabolism. Proteins placed by automatic annotation (unreviewed entries).

Member: acyl phosphate:glycerol-3-phosphate acyltransferase (EC 2.3.1.275). Genes: plsY (SAMN05444272_1628, A0A1M7FJG7)
  an acyl phosphate + sn-glycerol 3-phosphate = a 1-acyl-sn-glycero-3-phosphate + phosphate [RHEA:34075]
Member: phosphate acyltransferase (EC 2.3.1.274). Genes: plsX (SAMN05444272_1306, A0A1M7CXK1)
  a fatty acyl-[ACP] + phosphate = an acyl phosphate + holo-[ACP] [RHEA:42292]
